Fatty acid elongation - Pterocles gutturalis (yellow-throated sandgrouse)
KEGG pathway pguu00062
Organism: Pterocles gutturalis (yellow-throated sandgrouse) (Eukaryotes > Animals > Birds > other Neoaves)
Genes are placed on KEGG's reference pathway by orthology. The organism may not use every step.
Class: Metabolism > Lipid metabolism

Fatty acid elongation in mitochondria (module M00085, complete in this genome)
(1) Acyl-CoA + Acetyl-CoA => 3-Oxoacyl-CoA. Acyl-CoA + Acetyl-CoA <=> CoA + 3-Oxoacyl-CoA (R00391, EC 2.3.1.16). Catalysed by acetyl-CoA acyltransferase 2: ACAA2 (104463522); acetyl-CoA acyltransferase: HADHB (104468927).
(2) 3-Oxoacyl-CoA <=> (3S)-3-Hydroxyacyl-CoA. (3S)-3-Hydroxyacyl-CoA + NAD+ <=> 3-Oxoacyl-CoA + NADH + H+ (R01778, EC 1.1.1.211, 1.1.1.35). Catalysed by 3-hydroxyacyl-CoA dehydrogenase: HADH (104463232); enoyl-CoA hydratase / long-chain 3-hydroxyacyl-CoA dehydrogenase: HADHA (104461816).
(3) (3S)-3-Hydroxyacyl-CoA <=> trans-2,3-Dehydroacyl-CoA. (3S)-3-Hydroxyacyl-CoA <=> trans-2,3-Dehydroacyl-CoA + H2O (R02685, EC 4.2.1.17). Catalysed by enoyl-CoA hydratase / long-chain 3-hydroxyacyl-CoA dehydrogenase: HADHA.
(4) trans-2,3-Dehydroacyl-CoA => Acyl-CoA. Acyl-CoA + NADP+ <=> trans-2,3-Dehydroacyl-CoA + NADPH + H+ (R07162, EC 1.3.1.38). Catalysed by mitochondrial enoyl-[acyl-carrier protein] reductase / trans-2-enoyl-CoA reductase: MECR (104457724).
(5) From the substrate of step 1: Butanoyl-CoA + Acetyl-CoA => 3-Oxohexanoyl-CoA. Acetyl-CoA + Butanoyl-CoA <=> CoA + 3-Oxohexanoyl-CoA (R01177, EC 2.3.1.16). Catalysed by acetyl-CoA acyltransferase 2: ACAA2; acetyl-CoA acyltransferase: HADHB.
(6) 3-Oxohexanoyl-CoA <=> (S)-Hydroxyhexanoyl-CoA. (S)-Hydroxyhexanoyl-CoA + NAD+ <=> 3-Oxohexanoyl-CoA + NADH + H+ (R04748, EC 1.1.1.211, 1.1.1.35). Catalysed by 3-hydroxyacyl-CoA dehydrogenase: HADH; enoyl-CoA hydratase / long-chain 3-hydroxyacyl-CoA dehydrogenase: HADHA.
(7) (S)-Hydroxyhexanoyl-CoA <=> trans-Hex-2-enoyl-CoA. (S)-Hydroxyhexanoyl-CoA <=> trans-Hex-2-enoyl-CoA + H2O (R04749, EC 4.2.1.17). Catalysed by enoyl-CoA hydratase / long-chain 3-hydroxyacyl-CoA dehydrogenase: HADHA.
(8) trans-Hex-2-enoyl-CoA => Hexanoyl-CoA. trans-Hex-2-enoyl-CoA + NADPH + H+ <=> Hexanoyl-CoA + NADP+ (R06985, EC 1.3.1.38). Catalysed by mitochondrial enoyl-[acyl-carrier protein] reductase / trans-2-enoyl-CoA reductase: MECR.
(9) Hexanoyl-CoA + Acetyl-CoA => 3-Oxooctanoyl-CoA. Hexanoyl-CoA + Acetyl-CoA <=> CoA + 3-Oxooctanoyl-CoA (R04747, EC 2.3.1.16). Catalysed by acetyl-CoA acyltransferase 2: ACAA2; acetyl-CoA acyltransferase: HADHB.
(10) 3-Oxooctanoyl-CoA <=> (S)-3-Hydroxyoctanoyl-CoA. (S)-3-Hydroxyoctanoyl-CoA + NAD+ <=> 3-Oxooctanoyl-CoA + NADH + H+ (R04745, EC 1.1.1.211, 1.1.1.35). Catalysed by 3-hydroxyacyl-CoA dehydrogenase: HADH; enoyl-CoA hydratase / long-chain 3-hydroxyacyl-CoA dehydrogenase: HADHA.
(11) (S)-3-Hydroxyoctanoyl-CoA <=> trans-Oct-2-enoyl-CoA. (S)-3-Hydroxyoctanoyl-CoA <=> trans-Oct-2-enoyl-CoA + H2O (R04746, EC 4.2.1.17). Catalysed by enoyl-CoA hydratase / long-chain 3-hydroxyacyl-CoA dehydrogenase: HADHA.
(12) trans-Oct-2-enoyl-CoA => Octanoyl-CoA. Octanoyl-CoA + NADP+ <=> trans-Oct-2-enoyl-CoA + NADPH + H+ (R03776, EC 1.3.1.38). Catalysed by mitochondrial enoyl-[acyl-carrier protein] reductase / trans-2-enoyl-CoA reductase: MECR.
(13) Octanoyl-CoA + Acetyl-CoA => 3-Oxodecanoyl-CoA. Octanoyl-CoA + Acetyl-CoA <=> CoA + 3-Oxodecanoyl-CoA (R03778, EC 2.3.1.16). Catalysed by acetyl-CoA acyltransferase 2: ACAA2; acetyl-CoA acyltransferase: HADHB.
(14) 3-Oxodecanoyl-CoA <=> (S)-Hydroxydecanoyl-CoA. (S)-Hydroxydecanoyl-CoA + NAD+ <=> 3-Oxodecanoyl-CoA + NADH + H+ (R04743, EC 1.1.1.211, 1.1.1.35). Catalysed by 3-hydroxyacyl-CoA dehydrogenase: HADH; enoyl-CoA hydratase / long-chain 3-hydroxyacyl-CoA dehydrogenase: HADHA.
(15) (S)-Hydroxydecanoyl-CoA <=> trans-Dec-2-enoyl-CoA. (S)-Hydroxydecanoyl-CoA <=> trans-Dec-2-enoyl-CoA + H2O (R04744, EC 4.2.1.17). Catalysed by enoyl-CoA hydratase / long-chain 3-hydroxyacyl-CoA dehydrogenase: HADHA.
(16) trans-Dec-2-enoyl-CoA => Decanoyl-CoA. Decanoyl-CoA + NADP+ <=> trans-Dec-2-enoyl-CoA + NADPH + H+ (R04753, EC 1.3.1.38). Catalysed by mitochondrial enoyl-[acyl-carrier protein] reductase / trans-2-enoyl-CoA reductase: MECR.
(17) Decanoyl-CoA + Acetyl-CoA => 3-Oxododecanoyl-CoA. Decanoyl-CoA + Acetyl-CoA <=> CoA + 3-Oxododecanoyl-CoA (R04742, EC 2.3.1.16). Catalysed by acetyl-CoA acyltransferase 2: ACAA2; acetyl-CoA acyltransferase: HADHB.
(18) 3-Oxododecanoyl-CoA <=> (S)-3-Hydroxydodecanoyl-CoA. (S)-3-Hydroxydodecanoyl-CoA + NAD+ <=> 3-Oxododecanoyl-CoA + NADH + H+ (R04741, EC 1.1.1.211, 1.1.1.35). Catalysed by 3-hydroxyacyl-CoA dehydrogenase: HADH; enoyl-CoA hydratase / long-chain 3-hydroxyacyl-CoA dehydrogenase: HADHA.
(19) (S)-3-Hydroxydodecanoyl-CoA <=> 2-trans-Dodecenoyl-CoA. (S)-3-Hydroxydodecanoyl-CoA <=> 2-trans-Dodecenoyl-CoA + H2O (R04170, EC 4.2.1.17). Catalysed by enoyl-CoA hydratase / long-chain 3-hydroxyacyl-CoA dehydrogenase: HADHA.
(20) 2-trans-Dodecenoyl-CoA => Lauroyl-CoA. Lauroyl-CoA + NADP+ <=> 2-trans-Dodecenoyl-CoA + NADPH + H+ (R03856, EC 1.3.1.38). Catalysed by mitochondrial enoyl-[acyl-carrier protein] reductase / trans-2-enoyl-CoA reductase: MECR.
(21) Lauroyl-CoA + Acetyl-CoA => 3-Oxotetradecanoyl-CoA. Lauroyl-CoA + Acetyl-CoA <=> CoA + 3-Oxotetradecanoyl-CoA (R03858, EC 2.3.1.16). Catalysed by acetyl-CoA acyltransferase 2: ACAA2; acetyl-CoA acyltransferase: HADHB.
(22) 3-Oxotetradecanoyl-CoA <=> (S)-3-Hydroxytetradecanoyl-CoA. (S)-3-Hydroxytetradecanoyl-CoA + NAD+ <=> 3-Oxotetradecanoyl-CoA + NADH (R04739, EC 1.1.1.211, 1.1.1.35). Catalysed by 3-hydroxyacyl-CoA dehydrogenase: HADH; enoyl-CoA hydratase / long-chain 3-hydroxyacyl-CoA dehydrogenase: HADHA.
(23) (S)-3-Hydroxytetradecanoyl-CoA <=> trans-Tetradec-2-enoyl-CoA. (S)-3-Hydroxytetradecanoyl-CoA <=> trans-Tetradec-2-enoyl-CoA + H2O (R04740, EC 4.2.1.17). Catalysed by enoyl-CoA hydratase / long-chain 3-hydroxyacyl-CoA dehydrogenase: HADHA.
(24) trans-Tetradec-2-enoyl-CoA => Tetradecanoyl-CoA. Tetradecanoyl-CoA + NADP+ <=> trans-Tetradec-2-enoyl-CoA + NADPH + H+ (R03989, EC 1.3.1.38). Catalysed by mitochondrial enoyl-[acyl-carrier protein] reductase / trans-2-enoyl-CoA reductase: MECR.
(25) Tetradecanoyl-CoA + Acetyl-CoA => 3-Oxopalmitoyl-CoA. Tetradecanoyl-CoA + Acetyl-CoA <=> CoA + 3-Oxopalmitoyl-CoA (R03991, EC 2.3.1.16). Catalysed by acetyl-CoA acyltransferase 2: ACAA2; acetyl-CoA acyltransferase: HADHB.
(26) 3-Oxopalmitoyl-CoA <=> (S)-3-Hydroxyhexadecanoyl-CoA. (S)-3-Hydroxyhexadecanoyl-CoA + NAD+ <=> 3-Oxopalmitoyl-CoA + NADH + H+ (R04737, EC 1.1.1.211, 1.1.1.35). Catalysed by 3-hydroxyacyl-CoA dehydrogenase: HADH; enoyl-CoA hydratase / long-chain 3-hydroxyacyl-CoA dehydrogenase: HADHA.
(27) (S)-3-Hydroxyhexadecanoyl-CoA <=> trans-Hexadec-2-enoyl-CoA. (S)-3-Hydroxyhexadecanoyl-CoA <=> trans-Hexadec-2-enoyl-CoA + H2O (R04738, EC 4.2.1.17). Catalysed by enoyl-CoA hydratase / long-chain 3-hydroxyacyl-CoA dehydrogenase: HADHA.
(28) trans-Hexadec-2-enoyl-CoA => Palmitoyl-CoA. Palmitoyl-CoA + NADP+ <=> trans-Hexadec-2-enoyl-CoA + NADPH + H+ (R01278, EC 1.3.1.38). Catalysed by mitochondrial enoyl-[acyl-carrier protein] reductase / trans-2-enoyl-CoA reductase: MECR.

Further reactions
- Palmitoyl-CoA => Hexadecanoic acid. Palmitoyl-CoA + H2O <=> CoA + Hexadecanoic acid (R01274, EC 3.1.2.2, 3.1.2.22). Catalysed by acyl-coenzyme A thioesterase 1/2/4: 104462784, 104466772, 104466930; palmitoyl-protein thioesterase: PPT1 (104458463); acyl-coenzyme A thioesterase 7: ACOT7 (104471978).
- Malonyl-CoA + Very-long-chain acyl-CoA => Very-long-chain 3-oxoacyl-CoA. Very-long-chain acyl-CoA + Malonyl-CoA <=> Very-long-chain 3-oxoacyl-CoA + CO2 + CoA (R10825, EC 2.3.1.199). Catalysed by elongation of very long chain fatty acids protein 6: ELOVL6 (104471929); elongation of very long chain fatty acids protein 2: 104467565; elongation of very long chain fatty acids protein 5: ELOVL5 (104467380); elongation of very long chain fatty acids protein 1: ELOVL1 (104465870); elongation of very long chain fatty acids protein 4: ELOVL4 (104461914); elongation of very long chain fatty acids protein 7: ELOVL7 (104463356).
- Very-long-chain 3-oxoacyl-CoA => Very-long-chain (3R)-3-hydroxyacyl-CoA. Very-long-chain (3R)-3-hydroxyacyl-CoA + NADP+ <=> Very-long-chain 3-oxoacyl-CoA + NADPH + H+ (R10826, EC 1.1.1.330). Catalysed by 17beta-estradiol 17-dehydrogenase / very-long-chain 3-oxoacyl-CoA reductase: HSD17B12 (104466953).
- Very-long-chain (3R)-3-hydroxyacyl-CoA => Very-long-chain trans-2,3-dehydroacyl-CoA. Very-long-chain (3R)-3-hydroxyacyl-CoA <=> Very-long-chain trans-2,3-dehydroacyl-CoA + H2O (R10827, EC 4.2.1.134). Catalysed by very-long-chain (3R)-3-hydroxyacyl-CoA dehydratase: HACD4 (104458896), HACD2 (104460215), HACD3 (104464581), HACD1 (104465226).
- Very-long-chain trans-2,3-dehydroacyl-CoA => Long-chain acyl-CoA. Very-long-chain acyl-CoA + NADP+ <=> Very-long-chain trans-2,3-dehydroacyl-CoA + NADPH + H+ (R10828, EC 1.3.1.93). Catalysed by very-long-chain enoyl-CoA reductase: TECR (104461267).
- Long-chain acyl-CoA => Long-chain fatty acid. Long-chain acyl-CoA + H2O <=> Long-chain fatty acid + CoA (R09450, EC 3.1.2.2). Catalysed by acyl-coenzyme A thioesterase 1/2/4: 104462784, 104466772, 104466930; acyl-coenzyme A thioesterase 7: ACOT7; acyl-coenzyme A thioesterase MBLAC2: MBLAC2 (104470524).

Modules complete in this genome
- Fatty acid elongation in endoplasmic reticulum (M00415)
- Fatty acid elongation in mitochondria (M00085)
